CMP-3-deoxy-D-manno-octulosonate biosynthesis in Marinobacter litoralis

Class: Nucleotide-sugar biosynthesis. Proteins placed by automatic annotation (unreviewed entries).

Sub-pathway: CMP-3-deoxy-D-manno-octulosonate from 3-deoxy-D-manno-octulosonate and CTP
Step 1 of 1: 3-deoxy-manno-octulosonate cytidylyltransferase (EC 2.7.7.38). Genes: kdsB (DOQ08_00743, A0A3M2RLG1)
  3-deoxy-alpha-D-manno-oct-2-ulosonate + CTP = CMP-3-deoxy-beta-D-manno-octulosonate + diphosphate [RHEA:23448]
